L-serine biosynthesis in Umezawaea tangerina

Class: Amino-acid biosynthesis. Proteins placed by automatic annotation (unreviewed entries).

Sub-pathway: L-serine from 3-phospho-D-glycerate
Step 1 of 3: phosphoglycerate dehydrogenase (EC 1.1.1.95); 2-oxoglutarate reductase (EC 1.1.1.399). Genes: CLV43_104611 (A0A2T0TAV1)
  (2R)-3-phosphoglycerate + NAD(+) = 3-phosphooxypyruvate + NADH + H(+) [RHEA:12641]
  (R)-2-hydroxyglutarate + NAD(+) = 2-oxoglutarate + NADH + H(+) [RHEA:49612]
Step 2 of 3: phosphoserine transaminase (EC 2.6.1.52). Genes: serC (CLV43_101723, A0A2T0TLC4)
  O-phospho-L-serine + 2-oxoglutarate = 3-phosphooxypyruvate + L-glutamate [RHEA:14329]
  4-(phosphooxy)-L-threonine + 2-oxoglutarate = (R)-3-hydroxy-2-oxo-4-phosphooxybutanoate + L-glutamate [RHEA:16573]
Step 3 of 3: phosphoserine phosphatase (EC 3.1.3.3). Genes: CLV43_114135 (A0A2T0SP87)
  O-phospho-L-serine + H2O = L-serine + phosphate [RHEA:21208]
  O-phospho-D-serine + H2O = D-serine + phosphate [RHEA:24873]
